Organism: Nonlabens spongiae. Proteins placed by automatic annotation (unreviewed entries).

Member: D-alanine--D-alanine ligase (EC 6.3.2.4). Genes: ddl (BST97_08335, A0A1W6MKG8)
  2 D-alanine + ATP = D-alanyl-D-alanine + ADP + phosphate + H(+) [RHEA:11224]
Member: UDP-N-acetylmuramate dehydrogenase (EC 1.3.1.98). Genes: murB (BST97_08470, A0A1W6MPA5)
  UDP-N-acetyl-alpha-D-muramate + NADP(+) = UDP-N-acetyl-3-O-(1-carboxyvinyl)-alpha-D-glucosamine + NADPH + H(+) [RHEA:12248]
Member: glutamate racemase (EC 5.1.1.3). Genes: murI (BST97_13045, A0A1W6MMQ8)
  L-glutamate = D-glutamate [RHEA:12813]
Member: UDP-N-acetylmuramoyl-L-alanine--D-glutamate ligase (EC 6.3.2.9). Genes: murD (BST97_12520, A0A1W6MMD5)
  UDP-N-acetyl-alpha-D-muramoyl-L-alanine + D-glutamate + ATP = UDP-N-acetyl-alpha-D-muramoyl-L-alanyl-D-glutamate + ADP + phosphate + H(+) [RHEA:16429]
Member: UDP-N-acetylglucosamine 1-carboxyvinyltransferase (EC 2.5.1.7). Genes: murA (BST97_05965, A0A1W6MIZ5)
  phosphoenolpyruvate + UDP-N-acetyl-alpha-D-glucosamine = UDP-N-acetyl-3-O-(1-carboxyvinyl)-alpha-D-glucosamine + phosphate [RHEA:18681]
Member: UDP-N-acetylmuramoyl-L-alanyl-D-glutamate--2,6-diaminopimelate ligase (EC 6.3.2.13). Genes: murE (BST97_12510, A0A1W6MMN3)
  UDP-N-acetyl-alpha-D-muramoyl-L-alanyl-D-glutamate + meso-2,6-diaminopimelate + ATP = UDP-N-acetyl-alpha-D-muramoyl-L-alanyl-gamma-D-glutamyl-meso-2,6-diaminopimelate + ADP + phosphate + H(+) [RHEA:23676]
Member: UDP-N-acetylmuramoyl-tripeptide--D-alanyl-D-alanine ligase (EC 6.3.2.10). Genes: murF (BST97_10645, A0A1W6MLD1)
  D-alanyl-D-alanine + UDP-N-acetyl-alpha-D-muramoyl-L-alanyl-gamma-D-glutamyl-meso-2,6-diaminopimelate + ATP = UDP-N-acetyl-alpha-D-muramoyl-L-alanyl-gamma-D-glutamyl-meso-2,6-diaminopimeloyl-D-alanyl-D-alanine + ADP + phosphate + H(+) [RHEA:28374]
Member: phospho-N-acetylmuramoyl-pentapeptide-transferase (EC 2.7.8.13). Genes: mraY (BST97_12515, A0A1W6MMC8)
  UDP-N-acetyl-alpha-D-muramoyl-L-alanyl-gamma-D-glutamyl-meso-2,6-diaminopimeloyl-D-alanyl-D-alanine + di-trans,octa-cis-undecaprenyl phosphate = di-trans,octa-cis-undecaprenyl diphospho-N-acetyl-alpha-D-muramoyl-L-alanyl-D-glutamyl-meso-2,6-diaminopimeloyl-D-alanyl-D-alanine + UMP [RHEA:28386]
Member: undecaprenyldiphospho-muramoylpentapeptide beta-N-acetylglucosaminyltransferase (EC 2.4.1.227). Genes: murG (BST97_12530, A0A1W6MMC5)
  di-trans,octa-cis-undecaprenyl diphospho-N-acetyl-alpha-D-muramoyl-L-alanyl-D-glutamyl-meso-2,6-diaminopimeloyl-D-alanyl-D-alanine + UDP-N-acetyl-alpha-D-glucosamine = di-trans,octa-cis-undecaprenyl diphospho-[N-acetyl-alpha-D-glucosaminyl-(1->4)]-N-acetyl-alpha-D-muramoyl-L-alanyl-D-glutamyl-meso-2,6-diaminopimeloyl-D-alanyl-D-alanine + UDP + H(+) [RHEA:31227]

Pathway: peptidoglycan biosynthesis (cell wall biogenesis) in Nonlabens spongiae.
